Organism: Thioflexithrix psekupsensis. Proteins placed by automatic annotation (unreviewed entries).

Sub-pathway: 2-hydroxy-3-oxobutyl phosphate from D-ribulose 5-phosphate
Step 1 of 1: 3,4-dihydroxy-2-butanone-4-phosphate synthase (EC 4.1.99.12). Genes: ribB (TPSD3_01410, A0A251XAL9)
  D-ribulose 5-phosphate = (2S)-2-hydroxy-3-oxobutyl phosphate + formate + H(+) [RHEA:18457]

Sub-pathway: 5-amino-6-(D-ribitylamino)uracil from GTP
Step 2 of 4: diaminohydroxyphosphoribosylaminopyrimidine deaminase (EC 3.5.4.26); 5-amino-6-(5-phosphoribosylamino)uracil reductase (EC 1.1.1.193). Genes: TPSD3_10410 (A0A251X5P0)
  2,5-diamino-6-hydroxy-4-(5-phosphoribosylamino)-pyrimidine + H2O + H(+) = 5-amino-6-(5-phospho-D-ribosylamino)uracil + NH4(+) [RHEA:21868]
  5-amino-6-(5-phospho-D-ribitylamino)uracil + NADP(+) = 5-amino-6-(5-phospho-D-ribosylamino)uracil + NADPH + H(+) [RHEA:17845]

Sub-pathway: riboflavin from 2-hydroxy-3-oxobutyl phosphate and 5-amino-6-(D-ribitylamino)uracil
Step 1 of 2: 6,7-dimethyl-8-ribityllumazine synthase (EC 2.5.1.78). Genes: ribH (TPSD3_01405, A0A251XAW9)
  (2S)-2-hydroxy-3-oxobutyl phosphate + 5-amino-6-(D-ribitylamino)uracil = 6,7-dimethyl-8-(1-D-ribityl)lumazine + phosphate + 2 H2O + H(+) [RHEA:26152]

Pathway: riboflavin biosynthesis (cofactor biosynthesis) in Thioflexithrix psekupsensis.
